Organism: Rippkaea orientalis PCC 8801, genome GCF_000021805.1 (Cyanobacteriota); 4 of 8 orthologous groups of one pathway present.

- PlsC, 1-acyl-sn-glycerol-3-phosphate acyltransferase (COG0204; EC 2.3.1.51): PCC8801_RS00135 (WP_041229568.1, 455 aa), PCC8801_RS04755 (WP_012594321.1, 283 aa), PCC8801_RS06225 (WP_012594613.1, 216 aa), PCC8801_RS11785 (WP_012595691.1, 236 aa), PCC8801_RS14955 (WP_012596304.1, 468 aa), PCC8801_RS20555 (WP_015785185.1, 313 aa)
- Cls, Phosphatidylserine/phosphatidylglycerophosphate/cardiolipin synthase (COG1502; EC 2.7.8.8): PCC8801_RS13985 (WP_012596133.1, 545 aa)
- PgsA, Phosphatidylglycerophosphate synthase (COG0558; EC 2.7.8.5): PCC8801_RS18700 (WP_012597041.1, 170 aa)
- PgpB, Membrane-associated phospholipid phosphatase (COG0671; EC 3.1.3.27): PCC8801_RS06865 (WP_012594741.1, 221 aa), PCC8801_RS21460 (WP_015957416.1, 229 aa)
Not found in this genome: PlsB (COG2937), CdsA (COG0575), Psd (COG0688), PgpA (COG1267)

Pathway or system: Phospholipid biosynthesis.
